Organism: Solanum tuberosum
Source: MapMan bin assignment (Mercator4 v7, UniTato)

Genes assigned to this bin (255):
FUL2, LOC102578434, LOC102578802, LOC102578964, LOC102579699, LOC102581248, LOC102581698, LOC102586087, LOC102586287, LOC102594286, LOC102597601, LOC102606430, LOC107057971, LOC107058123, LOC107059854, LOC107060701, LOC107061204, LOC107061690, LOC107061889, LOC107061922, LOC107062306, LOC107062616, LOC107062681, LOC107062684, PGSC0003DMG400017759,
PGSC0003DMG400028638, PGSC0003DMG400036006, PGSC0003DMG400036414, PGSC0003DMG400037581, PGSC0003DMG400038225, PGSC0003DMG400038539, PGSC0003DMG400038617, PGSC0003DMG400041221, PGSC0003DMG400042442, PGSC0003DMG400043218, PGSC0003DMG400043595, PGSC0003DMG400044513, PGSC0003DMG400044633, PGSC0003DMG400044997, PGSC0003DMG400045326, PGSC0003DMG400045528, PGSC0003DMG400045551, PGSC0003DMG400046706, PGSC0003DMG403026197, PGSC0003DMG406000248, Soltu.DM.01G019080, Soltu.DM.01G019550, Soltu.DM.01G019580, Soltu.DM.01G019590, Soltu.DM.01G019630,
Soltu.DM.01G019720, Soltu.DM.01G019730, Soltu.DM.01G020150, Soltu.DM.01G021500, Soltu.DM.01G021730, Soltu.DM.01G023070, Soltu.DM.01G023110, Soltu.DM.01G023160, Soltu.DM.01G024050, Soltu.DM.01G026640, Soltu.DM.01G032700, Soltu.DM.01G032720, Soltu.DM.01G034120, Soltu.DM.01G037390, Soltu.DM.01G037400, Soltu.DM.01G037420, Soltu.DM.01G037430, Soltu.DM.01G037450, Soltu.DM.01G037470, Soltu.DM.01G037480, Soltu.DM.01G037490, Soltu.DM.01G037500, Soltu.DM.01G037510, Soltu.DM.01G041090, Soltu.DM.01G042480,
Soltu.DM.01G042780, Soltu.DM.01G045080, Soltu.DM.01G045500, Soltu.DM.01G046100, Soltu.DM.01G046110, Soltu.DM.02G003430, Soltu.DM.02G007670, Soltu.DM.02G009110, Soltu.DM.02G009520, Soltu.DM.02G022650, Soltu.DM.02G024440, Soltu.DM.02G030580, Soltu.DM.02G030590, Soltu.DM.03G004980, Soltu.DM.03G010180, Soltu.DM.03G013380, Soltu.DM.03G016470, Soltu.DM.03G024100, Soltu.DM.03G028980, Soltu.DM.03G030040, Soltu.DM.04G000310, Soltu.DM.04G001390, Soltu.DM.04G002400, Soltu.DM.04G012660, Soltu.DM.04G013250,
Soltu.DM.04G017650, Soltu.DM.04G017850, Soltu.DM.04G025980, Soltu.DM.04G030890, Soltu.DM.04G031370, Soltu.DM.04G036110, Soltu.DM.05G001060, Soltu.DM.05G009290, Soltu.DM.05G009590, Soltu.DM.05G009650, Soltu.DM.05G012060, Soltu.DM.05G012070, Soltu.DM.05G013510, Soltu.DM.05G016470, Soltu.DM.05G016480, Soltu.DM.05G019320, Soltu.DM.05G021840, Soltu.DM.05G026520, Soltu.DM.06G004320, Soltu.DM.06G005590, Soltu.DM.06G009920, Soltu.DM.06G012210, Soltu.DM.06G012820, Soltu.DM.06G012840, Soltu.DM.06G016600,
Soltu.DM.06G018300, Soltu.DM.06G020780, Soltu.DM.06G025430, Soltu.DM.06G026430, Soltu.DM.07G010730, Soltu.DM.07G012780, Soltu.DM.07G013860, Soltu.DM.07G018110, Soltu.DM.07G018170, Soltu.DM.07G018180, Soltu.DM.07G021930, Soltu.DM.08G014710, Soltu.DM.08G014790, Soltu.DM.08G026760, Soltu.DM.09G006260, Soltu.DM.09G018460, Soltu.DM.09G018470, Soltu.DM.10G006150, Soltu.DM.10G011870, Soltu.DM.10G014050, Soltu.DM.11G003050, Soltu.DM.11G009480, Soltu.DM.11G012030, Soltu.DM.11G012210, Soltu.DM.11G012270,
Soltu.DM.11G012290, Soltu.DM.11G013450, Soltu.DM.11G013750, Soltu.DM.11G013810, Soltu.DM.11G013820, Soltu.DM.11G013830, Soltu.DM.11G013850, Soltu.DM.11G016470, Soltu.DM.11G017490, Soltu.DM.11G019070, Soltu.DM.11G019080, Soltu.DM.11G021550, Soltu.DM.11G023150, Soltu.DM.11G023160, Soltu.DM.12G006760, Soltu.DM.12G006770, Soltu.DM.12G006780, Soltu.DM.12G007090, Soltu.DM.12G007760, Soltu.DM.12G010820, Soltu.DM.12G014220, Soltu.DM.12G015820, Soltu.DM.12G020220, Soltu.DM.12G020860, Soltu.DM.12G020870,
Soltu.DM.12G020880, Soltu.DM.12G020910, Soltu.DM.12G020920, Soltu.DM.12G021970, Soltu.DM.12G022000, Soltu.DM.S001020, Soltu.DM.S001710, Sotub01g011710, Sotub01g022190, Sotub01g035360, Sotub01g044000, Sotub02g005000, Sotub02g005170, Sotub02g005950, Sotub02g009060, Sotub02g009070, Sotub02g011250, Sotub02g011260, Sotub02g011870, Sotub02g018200, Sotub02g030090, Sotub03g009250, Sotub03g009670, Sotub03g009860, Sotub03g028370,
Sotub04g013530, Sotub04g015950, Sotub04g015960, Sotub04g015980, Sotub04g016040, Sotub04g016060, Sotub04g016090, Sotub04g016130, Sotub04g016140, Sotub04g016170, Sotub04g016260, Sotub04g016410, Sotub04g016420, Sotub04g016440, Sotub04g016450, Sotub04g016640, Sotub04g020000, Sotub04g020160, Sotub04g021030, Sotub04g021040, Sotub04g021990, Sotub04g022100, Sotub04g027130, Sotub06g008270, Sotub06g011720,
Sotub06g012320, Sotub06g024990, Sotub07g012960, Sotub07g012970, Sotub07g028240, Sotub08g010380, Sotub08g016700, Sotub09g005330, Sotub09g005340, Sotub09g016320, Sotub10g010910, Sotub10g010930, Sotub10g014900, Sotub10g014910, Sotub10g014970, Sotub10g015980, Sotub10g016380, Sotub11g011510, Sotub11g020360, Sotub11g020570, Sotub11g020590, Sotub11g026740, Sotub12g011620, Sotub12g013610, Sotub12g013690,
Sotub12g015320, Sotub12g021660, Sotub12g023200, Sotub12g025800, Sotub12g026160

MapMan bin: RNA biosynthesis > DNA-binding transcriptional regulation > alpha-helix exposed by beta-structure > MADS/AGL transcription factor
Identifier: 14.5.6.1
Parent bin: RNA biosynthesis > DNA-binding transcriptional regulation > alpha-helix exposed by beta-structure
